One subsystem of Path2Models BMID000000141130, a genome-scale metabolic model of Leuconostoc sp. (strain C2): 20 reactions and 19 genes.
The model assigns no subsystems; reactions are grouped by the KEGG pathway of their KEGG reaction, so a group may be only a fragment of its pathway. Arrows are two-way because the pipeline did not curate directions.

1. acetyl-CoA:acetoacetyl-CoA C-acetyltransferase (thioester-hydrolysing, carboxymethyl-forming), EC 2.3.3.10, 4.1.3.5
   H(+) + CoA + (3S)-3-hydroxy-3-methylglutaryl-CoA(5-) <=> acetoacetyl-CoA(4-) + H2O + acetyl-CoA(4-)  (intracellular)
   Genes: LGMK_01555
   KEGG R01978

2. (R)-Mevalonate:NAD+ oxidoreductase (CoA-acetylating), EC 1.1.1.88
   2 H(+) + 2 NADH(2-) + (3S)-3-hydroxy-3-methylglutaryl-CoA(5-) <=> CoA + (R)-mevalonate + 2 NAD(+)  (intracellular)
   Genes: LGMK_07545 or MetaCyc_GHM6_1557_MONOMER
   KEGG R02081

3. ATP:(R)-mevalonate 5-phosphotransferase, EC 2.7.1.36
   H(+) + (R)-5-phosphonatomevalonate(3-) + ADP <=> ATP + (R)-mevalonate  (intracellular)
   Genes: LGMK_01255 or MetaCyc_GHM6_254_MONOMER
   KEGG R02245

4. (R)-Mevalonate:NADP+ oxidoreductase (CoA acylating), EC 1.1.1.34
   2 H(+) + (3S)-3-hydroxy-3-methylglutaryl-CoA(5-) + 2 NADPH <=> CoA + (R)-mevalonate + 2 NADP(+)  (intracellular)
   Genes: LGMK_07545 or MetaCyc_GHM6_1557_MONOMER
   KEGG R02082

5. isopentenyl-diphosphate:NAD(P)+ oxidoreductase, EC 1.17.1.2
   H2O + NADP(+) + Isopentenyl diphosphate <=> H(+) + NADPH + 1-hydroxy-2-methyl-2-(E)-butenyl 4-diphosphate  (intracellular)
   KEGG R05884

6. dimethyallyl diphosphate:NADP+ oxidoreductase, EC 1.17.1.2
   Dimethylallyl diphosphate + H2O + NADP(+) <=> H(+) + NADPH + 1-hydroxy-2-methyl-2-(E)-butenyl 4-diphosphate  (intracellular)
   KEGG R07219

7. (E)-4-hydroxy-3-methylbut-2-en-1-yl-diphosphate:oxidized ferredoxin oxidoreductase (hydrating), EC 1.17.7.1
   H(+) + 2-C-methyl-D-erythritol 2,4-cyclic diphosphate(2-) + 2 reduced ferredoxin <=> 2 oxidized ferredoxin + H2O + 1-hydroxy-2-methyl-2-(E)-butenyl 4-diphosphate  (intracellular)
   KEGG R08689

8. 1-Deoxy-D-xylulose-5-phosphate isomeroreductase, EC 1.1.1.267
   H(+) + NADPH + 1-deoxy-D-xylulose 5-phosphate(2-) <=> 2-C-methyl-D-erythritol 4-phosphate(2-) + NADP(+)  (intracellular)
   KEGG R05688

9. CTP: 2-C-Methyl-D-erythritol 4-phosphate cytidylyltransferase, EC 2.7.7.60
   H(+) + diphosphate(3-) + 4-CDP-2-C-methyl-D-erythritol(2-) <=> H(+) + 2-C-methyl-D-erythritol 4-phosphate(2-) + CTP(3-)  (intracellular)
   Genes: LGMK_03555 or MetaCyc_GHM6_713_MONOMER
   KEGG R05633

10. Isopentenyl-diphosphate delta3-delta2-isomerase, EC 5.3.3.2
   Dimethylallyl diphosphate <=> Isopentenyl diphosphate  (intracellular)
   Genes: LGMK_01130 or MetaCyc_GHM6_228_MONOMER
   KEGG R01123

11. ATP:(R)-5-diphosphomevalonate carboxy-lyase (adding ATP; isopentenyl-diphosphate-forming), EC 4.1.1.33
   H(+) + CO(2) + ADP + Isopentenyl diphosphate + phosphate <=> ATP + (R)-Mevalonate-5-diphosphate  (intracellular)
   Genes: LGMK_01140 or MetaCyc_GHM6_230_MONOMER
   KEGG R01121

12. ATP:(R)-5-phosphomevalonate phosphotransferase, EC 2.7.4.2
   (R)-Mevalonate-5-diphosphate + ADP <=> H(+) + ATP + (R)-5-phosphonatomevalonate(3-)  (intracellular)
   Genes: LGMK_01135 or MetaCyc_GHM6_229_MONOMER
   KEGG R03245

13. GPPSYN-RXN, EC 2.5.1.1, 2.5.1.10, 2.5.1.29
   Dimethylallyl diphosphate + Isopentenyl diphosphate <=> Geranyl diphosphate + diphosphate(3-)  (intracellular)
   Genes: LGMK_00360 or MetaCyc_GHM6_1110_MONOMER
   KEGG R01658

14. Geranyl-diphosphate:isopentenyl-diphosphate geranyltrans-transferase, EC 2.5.1.1, 2.5.1.10, 2.5.1.29
   Geranyl diphosphate + Isopentenyl diphosphate <=> diphosphate(3-) + Farnesyl diphosphate  (intracellular)
   Genes: LGMK_00360 or MetaCyc_GHM6_74_MONOMER
   KEGG R02003

15. (2E,6E)-farnesyl-diphosphate:isopentenyl-diphosphate cistransferase (adding 8 isopentenyl units), EC 2.5.1.31
   Farnesyl diphosphate + 8 Isopentenyl diphosphate <=> 8 diphosphate(3-) + Undecaprenyl diphosphate  (intracellular)
   Genes: LGMK_01175 or MetaCyc_GHM6_238_MONOMER
   KEGG R06447

16. trans,trans-Farnesyl-diphosphate:isopentenyl-diphosphate farnesyltranstransferase, EC 2.5.1.29
   Farnesyl diphosphate + Isopentenyl diphosphate <=> diphosphate(3-) + Geranylgeranyl diphosphate  (intracellular)
   Genes: LGMK_00360
   KEGG R02061

17. (2E,6E)-farnesyl-diphosphate:isopentenyl-diphosphate farnesyltranstransferase (adding 4 isopentenyl units), EC 2.5.1.30
   Farnesyl diphosphate + 4 Isopentenyl diphosphate <=> 4 diphosphate(3-) + all-trans-Heptaprenyl diphosphate  (intracellular)
   Genes: LGMK_05485 or MetaCyc_GHM6_1110_MONOMER
   KEGG R09247

18. ATP:4-(Cytidine 5'-diphospho)-2-C-methyl-D-erythritol 2-phosphotransferase, EC 2.7.1.148
   H(+) + 4-CDP-2-C-methyl-D-erythritol 2-phosphate + ADP <=> 4-CDP-2-C-methyl-D-erythritol(2-) + ATP  (intracellular)
   KEGG R05634

19. 2-Phospho-4-(cytidine 5'-diphospho)-2-C-methyl-D-erythritol CMP-lyase (cyclizing), EC 4.6.1.12
   4-CDP-2-C-methyl-D-erythritol 2-phosphate <=> 2-C-methyl-D-erythritol 2,4-cyclic diphosphate(2-) + CMP  (intracellular)
   Genes: MetaCyc_GHM6_713_MONOMER
   KEGG R05637

20. 1-Deoxy-D-xylulose-5-phosphate pyruvate-lyase (carboxylating), EC 2.2.1.7
   H(+) + pyruvate + D-glyceraldehyde 3-phosphate <=> CO(2) + 1-deoxy-D-xylulose 5-phosphate(2-)  (intracellular)
   KEGG R05636

Subsystem: Terpenoid backbone biosynthesis